A KEGG organism pathway
Organism: Hymenobacter sp. PAMC 26628 (Prokaryotes > Bacteria > Bacteroidota > Hymenobacter)
Projected from a reference pathway through KEGG orthologs, so not all of it need apply to this organism.

## Reaction sequence 1 (genes listed for only part of it)
(1) D-Glyceraldehyde 3-phosphate + Pyruvate <=> 1-Deoxy-D-xylulose 5-phosphate. Pyruvate + D-Glyceraldehyde 3-phosphate <=> 1-Deoxy-D-xylulose 5-phosphate + CO2 (R05636, EC 2.2.1.7). Catalysed by 1-deoxy-D-xylulose-5-phosphate synthase: AXW84_18700.
(2) 1-Deoxy-D-xylulose 5-phosphate => 2-C-Methyl-D-erythritol 4-phosphate. 2-C-Methyl-D-erythritol 4-phosphate + NADP+ <=> 1-Deoxy-D-xylulose 5-phosphate + NADPH + H+ (R05688, EC 1.1.1.267). Catalysed by 1-deoxy-D-xylulose-5-phosphate reductoisomerase: AXW84_16290.
(3) 2-C-Methyl-D-erythritol 4-phosphate => 4-(Cytidine 5'-diphospho)-2-C-methyl-D-erythritol. 2-C-Methyl-D-erythritol 4-phosphate + CTP <=> 4-(Cytidine 5'-diphospho)-2-C-methyl-D-erythritol + Diphosphate (R05633, EC 2.7.7.60). Catalysed by 2-C-methyl-D-erythritol 4-phosphate cytidylyltransferase: AXW84_21225.
(4) 4-(Cytidine 5'-diphospho)-2-C-methyl-D-erythritol => 2-Phospho-4-(cytidine 5'-diphospho)-2-C-methyl-D-erythritol. 4-(Cytidine 5'-diphospho)-2-C-methyl-D-erythritol + ATP <=> 2-Phospho-4-(cytidine 5'-diphospho)-2-C-methyl-D-erythritol + ADP (R05634, EC 2.7.1.148). Catalysed by 4-diphosphocytidyl-2-C-methyl-D-erythritol kinase: AXW84_04015.
(5) 2-Phospho-4-(cytidine 5'-diphospho)-2-C-methyl-D-erythritol => 2-C-Methyl-D-erythritol 2,4-cyclodiphosphate. 2-Phospho-4-(cytidine 5'-diphospho)-2-C-methyl-D-erythritol <=> 2-C-Methyl-D-erythritol 2,4-cyclodiphosphate + CMP (R05637, EC 4.6.1.12). Catalysed by 2-C-methyl-D-erythritol 2,4-cyclodiphosphate synthase: AXW84_19295.
(6) 2-C-Methyl-D-erythritol 2,4-cyclodiphosphate => 1-Hydroxy-2-methyl-2-butenyl 4-diphosphate. 2-C-Methyl-D-erythritol 2,4-cyclodiphosphate + 2 Reduced ferredoxin <=> 1-Hydroxy-2-methyl-2-butenyl 4-diphosphate + H2O + 2 Oxidized ferredoxin (R08689, EC 1.17.7.1). Catalysed by (E)-4-hydroxy-3-methylbut-2-enyl-diphosphate synthase: AXW84_07800. Alternatively: 1-Hydroxy-2-methyl-2-butenyl 4-diphosphate + H2O + Oxidized flavodoxin <=> 2-C-Methyl-D-erythritol 2,4-cyclodiphosphate + Reduced flavodoxin (R10859, EC 1.17.7.3). Catalysed by (E)-4-hydroxy-3-methylbut-2-enyl-diphosphate synthase: AXW84_07800.
(7) 1-Hydroxy-2-methyl-2-butenyl 4-diphosphate => Isopentenyl diphosphate. 1-Hydroxy-2-methyl-2-butenyl 4-diphosphate + 2 Reduced ferredoxin + 2 H+ <=> Isopentenyl diphosphate + 2 Oxidized ferredoxin + H2O (R05884, EC 1.17.7.4). Catalysed by 4-hydroxy-3-methylbut-2-en-1-yl diphosphate reductase: AXW84_03660, AXW84_06260.
(8) Isopentenyl diphosphate <=> Dimethylallyl diphosphate. Reaction R01123. No gene is listed for this step.

## Reaction sequence 2
(1) Dimethylallyl diphosphate + Isopentenyl diphosphate => Geranyl diphosphate. Dimethylallyl diphosphate + Isopentenyl diphosphate <=> Diphosphate + Geranyl diphosphate (R01658, EC 2.5.1.1). Catalysed by geranylgeranyl diphosphate synthase, type II: AXW84_21035.
(2) Geranyl diphosphate + Isopentenyl diphosphate => trans,trans-Farnesyl diphosphate. Geranyl diphosphate + Isopentenyl diphosphate <=> Diphosphate + trans,trans-Farnesyl diphosphate (R02003, EC 2.5.1.10). Catalysed by geranylgeranyl diphosphate synthase, type II: AXW84_21035.
(3) trans,trans-Farnesyl diphosphate + Isopentenyl diphosphate => Geranylgeranyl diphosphate. trans,trans-Farnesyl diphosphate + Isopentenyl diphosphate <=> Diphosphate + Geranylgeranyl diphosphate (R02061, EC 2.5.1.29). Catalysed by geranylgeranyl diphosphate synthase, type II: AXW84_21035.

## Further reactions
  Acetyl-CoA <=> Acetoacetyl-CoA. 2 Acetyl-CoA <=> CoA + Acetoacetyl-CoA (R00238, EC 2.3.1.9). Catalysed by acetyl-CoA C-acetyltransferase: AXW84_07975.
  1-Hydroxy-2-methyl-2-butenyl 4-diphosphate => Dimethylallyl diphosphate. Dimethylallyl diphosphate + 2 Oxidized ferredoxin + H2O <=> 1-Hydroxy-2-methyl-2-butenyl 4-diphosphate + 2 Reduced ferredoxin + 2 H+ (R08210, EC 1.17.7.4). Catalysed by 4-hydroxy-3-methylbut-2-en-1-yl diphosphate reductase: AXW84_03660, AXW84_06260.
  trans,trans-Farnesyl diphosphate => di-trans,poly-cis-Undecaprenyl diphosphate. trans,trans-Farnesyl diphosphate + 8 Isopentenyl diphosphate <=> di-trans,poly-cis-Undecaprenyl diphosphate + 8 Diphosphate (R06447, EC 2.5.1.31). Catalysed by undecaprenyl diphosphate synthase: AXW84_02435.
  trans,trans-Farnesyl diphosphate => all-trans-Octaprenyl diphosphate. trans,trans-Farnesyl diphosphate + 5 Isopentenyl diphosphate <=> all-trans-Octaprenyl diphosphate + 5 Diphosphate (R09248, EC 2.5.1.90). Catalysed by octaprenyl-diphosphate synthase: AXW84_06385.

## Other genes on the map
  AXW84_00700: hydroxymethylglutaryl-CoA reductase [K28139; EC 1.2.1.84]

This pathway is Terpenoid backbone biosynthesis - Hymenobacter sp. PAMC 26628.
KEGG pathway hyz00900
Class: Metabolism > Metabolism of terpenoids and polyketides
